One subsystem of AGORA2 Proteus penneri ATCC 35198, a genome-scale metabolic model of Proteus penneri ATCC 35198, version 2.01: 13 reactions and 23 genes.
Reactions are grouped by the subsystem they have in other AGORA2 strains.

1. 3-Hydroxypropionate Dehydrogenase, EC 1.1.1.59
   3-hydroxypropionate + NAD+ <=> H+ + 3-oxopropanoate + NADH  (cytoplasm)
   Genes: g.1703.peg.3670 or g.1703.peg.3000
   MetaNetX MNXR161

2. 3-Oxopropanoate:NADP+ oxidoreductase (decarboxylating, CoA-acetylating) irreversible
   CoA + 3-oxopropanoate + NADP+ => Acetyl-CoA + CO2 + NADPH  (cytoplasm)
   Genes: g.1703.peg.1271

3. Malonyl CoA pyruvate carboxytransferase
   Malonyl-CoA + Pyruvate <=> Acetyl-CoA + Oxaloacetate  (cytoplasm)
   Genes: g.1703.peg.1736
   MetaNetX MNXR14578

4. 2-Methylcitrate Synthase, EC 2.3.3.5
   H2O + Oxaloacetate + Propanoyl-CoA => 2-methylcitrate(3-) + CoA + H+  (cytoplasm)
   Genes: g.1703.peg.2167
   Rhea 23783; KEGG R00931; MetaNetX MNXR101417

5. S 2 Methyl 3 oxopropanoyl CoA pyruvate carboxyltransferase
   (S)-methylmalonyl-CoA(5-) + Pyruvate <=> Oxaloacetate + Propanoyl-CoA  (cytoplasm)
   Genes: g.1703.peg.1736
   MetaNetX MNXR84576

6. Phosphate acetyltransferase, EC 2.3.1.8
   phosphate + Propanoyl-CoA => CoA + Propanoyl phosphate  (cytoplasm)
   Genes: g.1703.peg.2232 or g.1703.peg.2079 or g.1703.peg.2417
   MetaNetX MNXR4501

7. Propionate kinase, EC 2.7.2.1
   ADP + Propanoyl phosphate <=> ATP + Propionate  (cytoplasm)
   Genes: g.1703.peg.2575
   MetaNetX MNXR4375

8. Acetate Coenzyme A Ligase (ADP-Forming), EC 6.2.1.13
   ATP + CoA + Propionate => ADP + phosphate + Propanoyl-CoA  (cytoplasm)
   Genes: (g.1703.peg.234 or g.1703.peg.382 or g.1703.peg.28) and unknown gene
   MetaNetX MNXR95221

9. 3-Oxopropanoate:NADP+ oxidoreductase (decarboxylating, CoA-acetylating)
   CoA + 3-oxopropanoate + NADP+ <=> H+ + Malonyl-CoA + NADPH  (cytoplasm)
   Genes: g.1703.peg.213 or g.1703.peg.3324 or g.1703.peg.1271
   MetaNetX MNXR8994

10. Acetoacetyl Coenzyme A:Acetate Coa-Transferase, EC 6.2.1.16
   Acetoacetate + ATP + CoA => Acetoacetyl-CoA + AMP + Diphosphate  (cytoplasm)
   Genes: (g.1703.peg.2813 or g.1703.peg.4459 or g.1703.peg.2577 or g.1703.peg.2695) and unknown gene
   Rhea 16120; KEGG R01357; MetaNetX MNXR95136

11. 2-Methylisocitrate Dehydratase, EC 4.2.1.99
   (Z)-but-2-ene-1,2,3-tricarboxylate + H2O <=> (2S,3R)-3-hydroxybutane-1,2,3-tricarboxylate  (cytoplasm)
   Genes: g.1703.peg.4253
   MetaNetX MNXR3548

12. malonate-semialdehyde dehydrogenase (acetylating)
   2-methyl-3-oxopropanoate + CoA + NAD+ => H+ + (R)-methylmalonyl-CoA(5-) + NADH  (cytoplasm)
   Genes: g.1703.peg.1271
   MetaNetX MNXR15324

13. 2-Oxobutanoate formate lyase, EC 2.3.1.54
   2-Oxobutanoate + CoA => Formate + Propanoyl-CoA  (cytoplasm)
   Genes: g.1703.peg.2953 or g.1703.peg.3176 or g.1703.peg.4708 or g.1703.peg.3813
   MetaNetX MNXR3938

Subsystem: Propanoate metabolism